# Tryptophan metabolism - Cucurbita moschata (crookneck pumpkin)
KEGG pathway cmos00380
Organism: Cucurbita moschata (crookneck pumpkin) (Eukaryotes > Plants > Eudicots > Cucumber family)
The steps and any description are KEGG's general ones. This genome's genes are matched to them by orthology.
Class: Metabolism > Amino acid metabolism

## Melatonin biosynthesis, plants, tryptophan => serotonin => melatonin (module M00936, partly present)
(1) L-Tryptophan => Tryptamine. L-Tryptophan <=> Tryptamine + CO2 (R00685, EC 4.1.1.105, 4.1.1.28). Catalysed by aromatic-L-amino-acid/L-tryptophan decarboxylase: 111434399, 111456790, 111463789.
(2) Tryptamine => Serotonin. Reaction R12659. No gene is listed for this step.
(3) Serotonin => N-Acetylserotonin. Acetyl-CoA + Serotonin <=> CoA + N-Acetylserotonin (R02911, EC 2.3.1.87). Catalysed by aralkylamine N-acetyltransferase: 111432339.
(4) N-Acetylserotonin => Melatonin. S-Adenosyl-L-methionine + N-Acetylserotonin <=> S-Adenosyl-L-homocysteine + Melatonin (R03130, EC 2.1.1.4). Catalysed by caffeic acid 3-O-methyltransferase / acetylserotonin O-methyltransferase / flavone 3'-O-methyltransferase: 111443843, 111443858, 111443866, 111443875, 111443892, 111443897, 111443906, 111443926, 111450048; acetylserotonin O-methyltransferase, plant: 111435052, 111455166.

## Further reactions
  5-Hydroxy-L-tryptophan => Serotonin. 5-Hydroxy-L-tryptophan <=> Serotonin + CO2 (R02701, EC 4.1.1.28). Catalysed by aromatic-L-amino-acid/L-tryptophan decarboxylase: 111434399, 111456790, 111463789.
  3-Hydroxyanthranilate => Cinnavalininate. 2 3-Hydroxyanthranilate + 4 Oxygen <=> Cinnavalininate + 2 Superoxide + 2 Hydrogen peroxide + 2 H+ (R02670, EC 1.11.1.6). Catalysed by catalase: 111443269, 111446504, 111450353, 111454551.
  Indole-3-acetaldehyde => Indole-3-acetate. Indole-3-acetaldehyde + NAD+ + H2O <=> Indole-3-acetate + NADH + H+ (R02678, EC 1.2.1.3). Catalysed by aldehyde dehydrogenase (NAD+): 111435918, 111441222, 111442826, 111442827, 111446767, 111454450, 111459274, 111462440; aldehyde dehydrogenase family 7 member A1: 111455986.
  Indolepyruvate => L-Tryptophan. L-Methionine + Indolepyruvate <=> 4-Methylthio-2-oxobutanoic acid + L-Tryptophan (R12055, EC 2.6.1.-). Catalysed by aromatic aminotransferase: 111456434.
  (Indol-3-yl)acetamide => Indole-3-acetate. (Indol-3-yl)acetamide + H2O <=> Indole-3-acetate + Ammonia (R03096, EC 3.5.1.4). Catalysed by amidase: 111435192, 111455539, 111461951, 111462124.
  L-Tryptophan => Indolepyruvate. L-Tryptophan + Pyruvate <=> Indolepyruvate + L-Alanine (R10180, EC 2.6.1.99). Catalysed by L-tryptophan---pyruvate aminotransferase: 111431614.
  2-Oxoadipate => Glutaryl-CoA. 2-Oxoadipate + CoA + NAD+ <=> Glutaryl-CoA + CO2 + NADH + H+ (R01933, EC 1.2.1.-). Catalysed by dihydrolipoyl dehydrogenase: 111436824, 111442566, 111460346; 2-oxoglutarate dehydrogenase E2 component (dihydrolipoamide succinyltransferase): 111443557, 111446045.
  Crotonoyl-CoA => (S)-3-Hydroxybutanoyl-CoA. (S)-3-Hydroxybutanoyl-CoA <=> Crotonoyl-CoA + H2O (R03026, EC 4.2.1.17). Catalysed by enoyl-CoA hydratase: 111460389.
  Acetoacetyl-CoA => Acetyl-CoA. 2 Acetyl-CoA <=> CoA + Acetoacetyl-CoA (R00238, EC 2.3.1.9). Catalysed by acetyl-CoA C-acetyltransferase: 111434253, 111435217, 111455027.
  5-Hydroxykynurenine => 5-Hydroxykynurenamine. 5-Hydroxykynurenamine + CO2 <=> 5-Hydroxykynurenine (R04909, EC 4.1.1.28). Catalysed by aromatic-L-amino-acid/L-tryptophan decarboxylase: 111434399, 111456790, 111463789.
  5-Hydroxyindoleacetaldehyde => 5-Hydroxyindoleacetate. 5-Hydroxyindoleacetaldehyde + NAD+ + H2O <=> 5-Hydroxyindoleacetate + H+ + NADH (R04903, EC 1.2.1.3). Catalysed by aldehyde dehydrogenase (NAD+): 111435918, 111441222, 111442826, 111442827, 111446767, 111454450, 111459274, 111462440; aldehyde dehydrogenase family 7 member A1: 111455986.
